# Vancomycin resistance - Morganella morganii
KEGG pathway mmk01502
Organism: Morganella morganii (Prokaryotes > Bacteria > Enterobacteria > Morganella)
Derived from the reference map by orthology, which does not show that the pathway is active here.
Class: Human Diseases > Drug resistance: antimicrobial

Genes:
  MU9_3056: D-alanine--D-alanine ligase [K01921; EC 6.3.2.4]
  MU9_739: Alanine racemase, biosynthetic [K01775; EC 5.1.1.1]
  MU9_2342: Alanine racemase [K01775; EC 5.1.1.1]
  MU9_3062: UDP-N-acetylmuramoylalanyl-D-glutamyl-2,6-diaminopimelate--D-alanyl-D-alanine ligase [K01929; EC 6.3.2.10]
  MU9_3061: Phospho-N-acetylmuramoyl-pentapeptide-transferase [K01000; EC 2.7.8.13]
  MU9_3058: pyrophosphoryl-undecaprenol N-acetylglucosamine transferase [K02563; EC 2.4.1.227]
